fatty acid β-oxidation II (peroxisome)

Organism: Citrus sinensis
Source: SweetorangeCyc enzyme list, placed on PMN pathways by enzyme name (computationally predicted pathway/genome database)

Identifier: PWY-5136
Synonyms: fatty acid β-oxidation II (plants)
Pathway class: Fatty Acid Degradation
Part of: superpathway of glyoxylate cycle and fatty acid degradation
Linked pathways: a (2E)-2-enoyl-CoA -> fatty acid β-oxidation III (unsaturated, odd number); a 2,3,4-saturated (3S)-3-hydroxyacyl-CoA -> unsaturated, even numbered fatty acid β-oxidation
Evidence in the reference record: computational

Summary (from the reference record of this pathway):
The major site for fatty acid β-oxidation in animal cells is the mitochondrion. In plant cells, on the other side, the major sites are the peroxisome and glyoxysome (a specialized peroxisome found only in germinating seeds). The mitochondrion is also active, but is most likely reponsible only for degradation of branched-chain fatty acids. Another major difference lies in the structure of the enzymes. In animal mitochondria each enzyme of β-oxidation is a separate soluble protein. In contrast, plant peroxisomes and glyoxysomes contain multifunctional proteins (MFP) that catalyze multiple steps of the pathway. The main biochemical difference between the animal and bacterial β-oxidation pathway (see fatty acid β-oxidation I (generic)) and the plant peroxisomal counterpart lies in the first step, which converts an acyl-CoA to a (2E)-2-enoyl-CoA. In bacteria or animal mitochondria, this reaction is catalyzed by acyl-CoA dehydrogenase. The electrons removed by the oxidation pass through the respiratory chain to oxygen, generating water as the final product. In plant peroxisomes, this reaction is catalyzed by short-chain acyl-CoA oxidase. The electrons pass directly to oxygen and produce hydrogen peroxide, which is immediately cleaved by peroxisomal catalases. It is still debated whether fatty acids are activated to acyl-CoAs prior or after their transportation into peroxisomes. Two peroxisomal acyl-CoA synthetases have been recently identified and characterized from Arabidopsis thaliana [PMID 12366803]. Both enzymes are able to activate the full spectrum of fatty acids naturally found in the seed, and both genes are strongly induced during seed germination. These observations suggest that the two peroxisomal enzymes are involved in the fatty acid β-oxidation pathway.

Steps:
1. a 2,3,4-saturated fatty acid + coenzyme A + ATP => a 2,3,4-saturated fatty acyl CoA + diphosphate + AMP (EC 6.2.1; ACYLCOASYN-RXN)
   no enzyme is linked to this step in the database
2. a 2,3,4-saturated fatty acyl CoA + dioxygen => a (2E)-2-enoyl-CoA + hydrogen peroxide (EC 1.3.3.6; RXN-11026)
   enzyme: acyl-CoA oxidase, encoded by ORANGE1.1G011790M.G, ORANGE1.1G007504M.G, ORANGE1.1G048624M.G, ORANGE1.1G013626M.G, ORANGE1.1G022503M.G, ORANGE1.1G041985M.G, ORANGE1.1G042147M.G
3. a (2E)-2-enoyl-CoA + H2O <=> a 2,3,4-saturated (3S)-3-hydroxyacyl-CoA (EC 4.2.1.17; ENOYL-COA-HYDRAT-RXN)
   enzyme: enoyl-CoA hydratase, encoded by ORANGE1.1G015820M.G, ORANGE1.1G029329M.G, ORANGE1.1G008576M.G, ORANGE1.1G004726M.G
4. a 2,3,4-saturated (3S)-3-hydroxyacyl-CoA + NAD+ <=> a 2,3,4-saturated 3-oxoacyl-CoA + NADH + H+ (EC 1.1.1.35; OHACYL-COA-DEHYDROG-RXN)
   enzyme: 3-hydroxyacyl-CoA dehydrogenase, encoded by ORANGE1.1G008576M.G, ORANGE1.1G022434M.G, ORANGE1.1G004726M.G
5. a 2,3,4-saturated 3-oxoacyl-CoA + coenzyme A => a 2,3,4-saturated fatty acyl CoA + acetyl-CoA (EC 2.3.1.16; KETOACYLCOATHIOL-RXN)
   enzyme: Acetyl-CoA C-acyltransferase, encoded by ORANGE1.1G046113M.G, ORANGE1.1G012522M.G, ORANGE1.1G012506M.G

Genes (15): ORANGE1.1G011790M.G, ORANGE1.1G007504M.G, ORANGE1.1G048624M.G, ORANGE1.1G013626M.G, ORANGE1.1G022503M.G, ORANGE1.1G041985M.G, ORANGE1.1G042147M.G, ORANGE1.1G015820M.G, ORANGE1.1G029329M.G, ORANGE1.1G008576M.G, ORANGE1.1G004726M.G, ORANGE1.1G022434M.G, ORANGE1.1G046113M.G, ORANGE1.1G012522M.G, ORANGE1.1G012506M.G
